EGFL7
Organism: Canis lupus familiaris

Receptors in cell-cell communication lists:
ITGAV: listed by ConnectomeDB2025; inferred from the human pair; PMID 29483510
ITGB3: listed by ConnectomeDB2025; inferred from the human pair; PMID 29483510
NOTCH1: listed by ConnectomeDB2025; inferred from the human pair; PMID 19503073
NOTCH2: listed by ConnectomeDB2025; inferred from the human pair; PMID 19503073
NOTCH3: listed by ConnectomeDB2025; inferred from the human pair; PMID 19503073